A KEGG organism pathway
Organism: Candidatus Moanibacter tarae (Prokaryotes > Bacteria > Verrucomicrobiota > Moanibacter)
Projected from a reference pathway through KEGG orthologs, so not all of it need apply to this organism.

## Reaction sequence 1 (genes listed for only part of it)
(1) Chorismate <=> Isochorismate (R01717, EC 5.4.4.2). Catalysed by menaquinone-specific isochorismate synthase: pchA (DF168_01733).
(2) Isochorismate => 2-Succinyl-5-enolpyruvyl-6-hydroxy-3-cyclohexene-1-carboxylate. Isochorismate + 2-Oxoglutarate <=> 2-Succinyl-5-enolpyruvyl-6-hydroxy-3-cyclohexene-1-carboxylate + CO2 (R08165, EC 2.2.1.9). Catalysed by 2-succinyl-5-enolpyruvyl-6-hydroxy-3-cyclohexene-1-carboxylate synthase: menD (DF168_01732).
(3) 2-Succinyl-5-enolpyruvyl-6-hydroxy-3-cyclohexene-1-carboxylate => (1R,6R)-6-Hydroxy-2-succinylcyclohexa-2,4-diene-1-carboxylate. Reaction R08166. No gene is listed for this step.
(4) (1R,6R)-6-Hydroxy-2-succinylcyclohexa-2,4-diene-1-carboxylate => 2-Succinylbenzoate. 2-Succinylbenzoate + H2O <=> (1R,6R)-6-Hydroxy-2-succinylcyclohexa-2,4-diene-1-carboxylate (R04031, EC 4.2.1.113). Catalysed by o-succinylbenzoate synthase: menC (DF168_02055).
(5) 2-Succinylbenzoate => 2-Succinylbenzoyl-CoA. ATP + 2-Succinylbenzoate + CoA <=> AMP + Diphosphate + 2-Succinylbenzoyl-CoA (R04030, EC 6.2.1.26). Catalysed by o-succinylbenzoate---CoA ligase: DF168_00168.
(6) 2-Succinylbenzoyl-CoA <=> 1,4-Dihydroxy-2-naphthoyl-CoA. 2-Succinylbenzoyl-CoA <=> 1,4-Dihydroxy-2-naphthoyl-CoA + H2O (R07263, EC 4.1.3.36). Catalysed by naphthoate synthase: menB (DF168_01731).
(7) 1,4-Dihydroxy-2-naphthoyl-CoA => 1,4-Dihydroxy-2-naphthoate. Reaction R07262. No gene is listed for this step.
(8) 1,4-Dihydroxy-2-naphthoate + all-trans-Polyprenyl diphosphate => Demethylmenaquinol. all-trans-Polyprenyl diphosphate + 1,4-Dihydroxy-2-naphthoate <=> Demethylmenaquinol + Diphosphate + CO2 (R10757, EC 2.5.1.74). Catalysed by 1,4-dihydroxy-2-naphthoate polyprenyltransferase: menA (DF168_01897).
(9) Demethylmenaquinol => Menaquinol. Demethylmenaquinol + S-Adenosyl-L-methionine <=> Menaquinol + S-Adenosyl-L-homocysteine (R09736, EC 2.1.1.163). Catalysed by demethylmenaquinone methyltransferase / 2-methoxy-6-polyprenyl-1,4-benzoquinol methylase: ubiE (DF168_01388).

## Further reactions
- 2-Methoxy-6-all-trans-polyprenyl-1,4-benzoquinol => 5-Methoxy-2-methyl-3-(all-trans-polyprenyl)benzene-1,4-diol. S-Adenosyl-L-methionine + 2-Methoxy-6-all-trans-polyprenyl-1,4-benzoquinol <=> S-Adenosyl-L-homocysteine + 5-Methoxy-2-methyl-3-(all-trans-polyprenyl)benzene-1,4-diol (R09737, EC 2.1.1.201). Catalysed by demethylmenaquinone methyltransferase / 2-methoxy-6-polyprenyl-1,4-benzoquinol methylase: ubiE.
- 2-Polyprenyl-6-methoxy-1,4-benzoquinone + S-Adenosyl-L-methionine <=> 2-Polyprenyl-3-methyl-6-methoxy-1,4-benzoquinone + S-Adenosyl-L-homocysteine (R08774). Catalysed by demethylmenaquinone methyltransferase / 2-methoxy-6-polyprenyl-1,4-benzoquinol methylase: ubiE.

The pathway described above: Ubiquinone and other terpenoid-quinone biosynthesis - Candidatus Moanibacter tarae
KEGG pathway mtar00130
Class: Metabolism > Metabolism of cofactors and vitamins
